A KEGG organism pathway
Organism: Maniola jurtina (meadow brown) (Eukaryotes > Animals > Insects > Lepidoptera)
Derived from the reference map by orthology, which does not show that the pathway is active here.

## Interactions and regulation (reference wiring, genes placed by orthology)
Key: -> activation, -| inhibition, => induced expression, =| repressed expression, --- binding, -+- dissociation, ..> indirect effect, -/- lost interaction, ... state change.
123866118 [VAMP2]/123876674 [VAMP2]/123876812 [VAMP2] -> Syx1A
Ykt6 -> the complex of Vti1a + Syx7
Bet1 -> the complex of Sec22 + Membrin + Syx5
Sec22 -> the complex of Sec20 + Use1 + Syx18

## Genes
Syx1A (123880795): syntaxin-1A isoform X1 [K04560]
Syx7 (123880709): syntaxin-7 [K08488]
Syx16 (123865506): syntaxin-16 [K08489]
Syx5 (123869561): syntaxin-5 [K08490]
Syx18 (123874550): syntaxin-18 isoform X1 [K08492]
Vti1a (123873741): vesicle transport through interaction with t-SNAREs homolog 1A [K08493]
Gos28 (123870856): Golgi SNAP receptor complex member 1 [K08495]
Membrin (123864443): probable Golgi SNAP receptor complex member 2 [K08496]
Sec20 (123880876): vesicle transport protein SEC20 isoform X1 [K08497]
Syx6 (123880708): syntaxin-6 [K08498]
Bet1 (123872687): BET1 homolog [K08504]
Use1 (123876020): vesicle transport protein USE1 isoform X1 [K08507]
Snap29 (123871386): synaptosomal-associated protein 29 [K08509]
123866118: synaptobrevin-1-like [K13504]
123876674: vesicle-associated membrane protein 2-like isoform X1 [K13504]
123876812: vesicle-associated membrane protein 2-like [K13504]
Vamp7 (123866358): vesicle-associated membrane protein 7 [K08515]
Ykt6 (123873288): synaptobrevin homolog YKT6 [K08516]
Sec22 (123864270): vesicle-trafficking protein SEC22b-B [K08517]

Name of this pathway: SNARE interactions in vesicular transport - Maniola jurtina (meadow brown)
KEGG pathway mju04130
Class: Genetic Information Processing > Folding, sorting and degradation
